Organism: Mesosutterella multiformis. Proteins placed by automatic annotation (unreviewed entries).

Sub-pathway: AMP from IMP
Step 1 of 2: adenylosuccinate synthase (EC 6.3.4.4). Genes: purA (MESMUL_02800, A0A388S9K5)
  IMP + L-aspartate + GTP = N(6)-(1,2-dicarboxyethyl)-AMP + GDP + phosphate + 2 H(+) [RHEA:15753]
Step 2 of 2: adenylosuccinate lyase (EC 4.3.2.2). Genes: purB (MESMUL_08420, A0A388SB10)
  N(6)-(1,2-dicarboxyethyl)-AMP = fumarate + AMP [RHEA:16853]
  (2S)-2-[5-amino-1-(5-phospho-beta-D-ribosyl)imidazole-4-carboxamido]succinate = 5-amino-1-(5-phospho-beta-D-ribosyl)imidazole-4-carboxamide + fumarate [RHEA:23920]

Not placed at a step:
Other members. Genes: pcaB (MESMUL_21580, A0A388SJ83)

Pathway: AMP biosynthesis via de novo pathway (purine metabolism) in Mesosutterella multiformis.
